L-valine biosynthesis in Rathayibacter tritici

Class: Amino-acid biosynthesis. Proteins placed by automatic annotation (unreviewed entries).

Sub-pathway: L-valine from pyruvate
Step 1 of 4: acetolactate synthase (EC 2.2.1.6). Genes: A6122_0910 (A0A160KRJ7), A6122_0911 (A0A160KRW3)
  2 pyruvate + H(+) = (2S)-2-acetolactate + CO2 [RHEA:25249]
Step 2 of 4: ketol-acid reductoisomerase (NADP(+)) (EC 1.1.1.86); ketol-acid reductoisomerase [NAD(P)(+)] (EC 1.1.1.383). Genes: ilvC (A6122_0912, A0A169BWB7)
  (2R)-2,3-dihydroxy-3-methylbutanoate + NADP(+) = (2S)-2-acetolactate + NADPH + H(+) [RHEA:22068]
  (2R,3R)-2,3-dihydroxy-3-methylpentanoate + NADP(+) = (S)-2-ethyl-2-hydroxy-3-oxobutanoate + NADPH + H(+) [RHEA:13493]
Step 3 of 4: dihydroxy-acid dehydratase (EC 4.2.1.9). Genes: ilvD (A6122_0909, A0A160KR67)
  (2R)-2,3-dihydroxy-3-methylbutanoate = 3-methyl-2-oxobutanoate + H2O [RHEA:24809]
  (2R,3R)-2,3-dihydroxy-3-methylpentanoate = (S)-3-methyl-2-oxopentanoate + H2O [RHEA:27694]
Step 4 of 4: branched-chain-amino-acid transaminase (EC 2.6.1.42). Genes: A6122_0931 (A0A160KRY2)
  L-leucine + 2-oxoglutarate = 4-methyl-2-oxopentanoate + L-glutamate [RHEA:18321]
  L-valine + 2-oxoglutarate = 3-methyl-2-oxobutanoate + L-glutamate [RHEA:24813]
  L-isoleucine + 2-oxoglutarate = (S)-3-methyl-2-oxopentanoate + L-glutamate [RHEA:24801]
